Pathway: Novobiocin biosynthesis - Burkholderia stabilis
KEGG pathway bstl00401
Organism: Burkholderia stabilis (Prokaryotes > Bacteria > Betaproteobacteria > Burkholderia)
Projected from a reference pathway through KEGG orthologs, so not all of it need apply to this organism.
Class: Metabolism > Biosynthesis of other secondary metabolites

Reactions
- L-Tyrosine <=> 3-(4-Hydroxyphenyl)pyruvate. L-Tyrosine + 2-Oxoglutarate <=> 3-(4-Hydroxyphenyl)pyruvate + L-Glutamate (R00734, EC 2.6.1.57, 2.6.1.9). Catalysed by histidinol-phosphate aminotransferase: BBJ41_32955, BBJ41_33450, BBJ41_11860, BBJ41_14735; aromatic-amino-acid transaminase: BBJ41_17930, BBJ41_20455.
- Prephenate => 3-(4-Hydroxyphenyl)pyruvate. Prephenate + NAD+ <=> 3-(4-Hydroxyphenyl)pyruvate + CO2 + NADH + H+ (R01728, EC 1.3.1.12). Catalysed by prephenate dehydrogenase: BBJ41_06935.
